Organism: Acidianus ambivalens. Proteins placed by automatic annotation (unreviewed entries).

Sub-pathway: agmatine from L-arginine
Step 1 of 1: arginine decarboxylase (EC 4.1.1.19). Genes: speD (D1866_01420, A0A650CT67)
  L-arginine + H(+) = agmatine + CO2 [RHEA:17641]

Pathway: agmatine biosynthesis (amine and polyamine biosynthesis) in Acidianus ambivalens.
